Pathway: Pyrimidine metabolism - Glaesserella parasuis SH0165
KEGG pathway hap00240
Organism: Glaesserella parasuis SH0165 (Prokaryotes > Bacteria > other Gammaproteobacteria > Glaesserella)
Derived from the reference map by orthology, which does not show that the pathway is active here.
Class: Metabolism > Nucleotide metabolism

Pyrimidine deoxyribonucleotide biosynthesis, UDP => dTTP (module M00938, complete in this genome)
1) UDP => dUDP. dUDP + Thioredoxin disulfide + H2O <=> Thioredoxin + UDP (R02018, EC 1.17.4.1). Catalysed by ribonucleoside-diphosphate reductase alpha chain: nrdA (HAPS_1342); ribonucleoside-diphosphate reductase beta chain: nrdB (HAPS_1341).
2) dUDP <=> dUTP. ATP + dUDP <=> ADP + dUTP (R02331, EC 2.7.4.6). Catalysed by nucleoside-diphosphate kinase: ndk (HAPS_0150).
3) dUTP => dUMP. dUTP + H2O <=> dUMP + Diphosphate (R02100, EC 3.6.1.23). Catalysed by dUTP diphosphatase: dut (HAPS_2046).
4) dUMP => dTMP. dUMP + 5,10-Methylenetetrahydrofolate <=> Dihydrofolate + dTMP (R02101, EC 2.1.1.45). Catalysed by thymidylate synthase: thyA (HAPS_1458).
5) dTMP => dTDP. ATP + dTMP <=> ADP + dTDP (R02094, EC 2.7.4.9). Catalysed by dTMP kinase: tdk (HAPS_1742).
6) dTDP <=> dTTP. ATP + dTDP <=> ADP + dTTP (R02093, EC 2.7.4.6). Catalysed by nucleoside-diphosphate kinase: ndk.

Pyrimidine ribonucleotide biosynthesis, UMP => UDP/UTP,CDP/CTP (module M00052, complete in this genome)
1) UMP <=> UDP. ATP + UMP <=> ADP + UDP (R00158, EC 2.7.4.22). Catalysed by uridylate kinase: pyrH (HAPS_0136).
2) UDP <=> UTP. ATP + UDP <=> ADP + UTP (R00156, EC 2.7.4.6). Catalysed by nucleoside-diphosphate kinase: ndk.
3) UTP => CTP. ATP + UTP + Ammonia <=> ADP + Orthophosphate + CTP (R00571, EC 6.3.4.2). Catalysed by CTP synthase: pyrG (HAPS_1042). Alternatively: ATP + UTP + L-Glutamine + H2O <=> ADP + Orthophosphate + CTP + L-Glutamate (R00573, EC 6.3.4.2). Catalysed by CTP synthase: pyrG.
4) CTP <=> CDP. ATP + CDP <=> ADP + CTP (R00570, EC 2.7.4.6). Catalysed by nucleoside-diphosphate kinase: ndk.

Deoxyribonucleotide biosynthesis, ADP/GDP/CDP/UDP => dATP/dGTP/dCTP/dUTP (module M00053, complete in this genome)
1) ADP => dADP. dADP + Thioredoxin disulfide + H2O <=> Thioredoxin + ADP (R02017, EC 1.17.4.1). Catalysed by ribonucleoside-diphosphate reductase alpha chain: nrdA; ribonucleoside-diphosphate reductase beta chain: nrdB.
2) dADP => dATP. ATP + dADP <=> ADP + dATP (R01137, EC 2.7.4.6). Catalysed by nucleoside-diphosphate kinase: ndk.
3) New starting compound: GDP => dGDP. dGDP + Thioredoxin disulfide + H2O <=> GDP + Thioredoxin (R02019, EC 1.17.4.1). Catalysed by ribonucleoside-diphosphate reductase alpha chain: nrdA; ribonucleoside-diphosphate reductase beta chain: nrdB.
4) dGDP => dGTP. ATP + dGDP <=> ADP + dGTP (R01857, EC 2.7.4.6). Catalysed by nucleoside-diphosphate kinase: ndk.
5) New starting compound: CDP => dCDP. dCDP + Thioredoxin disulfide + H2O <=> Thioredoxin + CDP (R02024, EC 1.17.4.1). Catalysed by ribonucleoside-diphosphate reductase alpha chain: nrdA; ribonucleoside-diphosphate reductase beta chain: nrdB.
6) dCDP <=> dCTP. ATP + dCDP <=> ADP + dCTP (R02326, EC 2.7.4.6). Catalysed by nucleoside-diphosphate kinase: ndk.
7) New starting compound: UDP => dUDP. Reaction R02018 (nrdA, nrdB), as in step 1 of module M00938.
8) dUDP <=> dUTP. Reaction R02331 (ndk), as in step 2 of module M00938.

De novo pyrimidine biosynthesis, glutamine (+ PRPP) => UMP (module M00051, partly present)
1) L-Glutamine => Carbamoyl phosphate. 2 ATP + L-Glutamine + HCO3- + H2O <=> 2 ADP + Orthophosphate + L-Glutamate + Carbamoyl phosphate (R00575, EC 6.3.5.5). Catalysed by carbamoyl-phosphate synthase large subunit: carB (HAPS_1893); carbamoyl-phosphate synthase small subunit: carA (HAPS_1892).
2) Carbamoyl phosphate => N-Carbamoyl-L-aspartate. Reaction R01397. No gene is listed for this step.
3) N-Carbamoyl-L-aspartate <=> (S)-Dihydroorotate. Reaction R01993. No gene is listed for this step.
4) (S)-Dihydroorotate <=> Orotate. (S)-Dihydroorotate + Quinone <=> Orotate + Hydroquinone (R01868, EC 1.3.5.2). Catalysed by dihydroorotate dehydrogenase: pyrD (HAPS_2040).
5) Orotate + 5-Phospho-alpha-D-ribose 1-diphosphate <=> Orotidine 5'-phosphate. Orotidine 5'-phosphate + Diphosphate <=> Orotate + 5-Phospho-alpha-D-ribose 1-diphosphate (R01870, EC 2.4.2.10). Catalysed by orotate phosphoribosyltransferase: pryE (HAPS_0826).
6) Orotidine 5'-phosphate => UMP. Orotidine 5'-phosphate <=> UMP + CO2 (R00965, EC 4.1.1.23). Catalysed by orotidine-5'-phosphate decarboxylase: pyrF (HAPS_0456).

Further reactions
3-Oxopropanoate => 3-Hydroxypropanoate. 3-Hydroxypropanoate + NADP+ <=> 3-Oxopropanoate + NADPH + H+ (R09289, EC 1.1.1.-). Catalysed by 3-hydroxy acid dehydrogenase / malonic semialdehyde reductase: HAPS_1659.
Uracil => UMP. UMP + Diphosphate <=> Uracil + 5-Phospho-alpha-D-ribose 1-diphosphate (R00966, EC 2.4.2.9). Catalysed by uracil phosphoribosyltransferase: upp (HAPS_1015).
UMP => Uridine. UMP + H2O <=> Uridine + Orthophosphate (R00963, EC 3.1.3.5, 3.1.3.-). Catalysed by 5'/3'-nucleotidase: surE (HAPS_1749); pyrimidine 5'-nucleotidase: HAPS_2113; 5'-nucleotidase / UDP-sugar diphosphatase: ushA (HAPS_0478).
Uridine => UMP. ATP + Uridine <=> ADP + UMP (R00964, EC 2.7.1.48). Catalysed by uridine kinase: udk (HAPS_0695).
Uracil <=> Pseudouridine 5'-phosphate. Uracil + D-Ribose 5-phosphate <=> Pseudouridine 5'-phosphate + H2O (R01055, EC 4.2.1.70). Catalysed by pseudouridylate synthase: idgA (HAPS_1217).
Uridine => UMP. UTP + Uridine <=> UDP + UMP (R00967). Catalysed by uridine kinase: udk.
Uridine => UMP. GTP + Uridine <=> GDP + UMP (R00968, EC 2.7.1.48). Catalysed by uridine kinase: udk.
Uridine => UMP. ITP + Uridine <=> IDP + UMP (R00970). Catalysed by uridine kinase: udk.
Uridine <=> Uracil. Uridine + Orthophosphate <=> Uracil + alpha-D-Ribose 1-phosphate (R01876, EC 2.4.2.3). Catalysed by uridine phosphorylase: udp (HAPS_1961).
Uridine => UMP. dGTP + Uridine <=> dGDP + UMP (R01880). Catalysed by uridine kinase: udk.
Uridine => UMP. dTTP + Uridine <=> dTDP + UMP (R02097). Catalysed by uridine kinase: udk.
Uridine => UMP. dCTP + Uridine <=> dCDP + UMP (R02327). Catalysed by uridine kinase: udk.
Uridine => UMP. dUTP + Uridine <=> dUDP + UMP (R02332). Catalysed by uridine kinase: udk.
dUMP => dUDP. ATP + dUMP <=> ADP + dUDP (R02098, EC 2.7.4.9). Catalysed by dTMP kinase: tdk.
dUMP => Deoxyuridine. dUMP + H2O <=> Deoxyuridine + Orthophosphate (R02102, EC 3.1.3.5, 3.1.3.-). Catalysed by 5'/3'-nucleotidase: surE; pyrimidine 5'-nucleotidase: HAPS_2113; 5'-nucleotidase / UDP-sugar diphosphatase: ushA.
Deoxyuridine => dUMP. ATP + Deoxyuridine <=> ADP + dUMP (R02099, EC 2.7.1.21). Catalysed by thymidine kinase: tdk (HAPS_0178).
Deoxyuridine <=> Uracil. Deoxyuridine + Orthophosphate <=> Uracil + 2-Deoxy-D-ribose 1-phosphate (R02484, EC 2.4.2.3). Catalysed by uridine phosphorylase: udp.
dTMP => Thymidine. dTMP + H2O <=> Thymidine + Orthophosphate (R01569, EC 3.1.3.5, 3.1.3.-). Catalysed by 5'/3'-nucleotidase: surE; pyrimidine 5'-nucleotidase: HAPS_2113; 5'-nucleotidase / UDP-sugar diphosphatase: ushA.
Thymidine => dTMP. ATP + Thymidine <=> ADP + dTMP (R01567, EC 2.7.1.21). Catalysed by thymidine kinase: tdk.
dTTP => dTMP. dTTP + H2O <=> dTMP + Diphosphate (R11323, EC 3.6.1.9). Catalysed by nucleoside triphosphate diphosphatase: mazG (HAPS_0342).
UTP => UMP. UTP + H2O <=> UMP + Diphosphate (R00662, EC 3.6.1.9). Catalysed by nucleoside triphosphate diphosphatase: mazG.
UTP => dUTP. UTP + Formate <=> dUTP + CO2 + H2O (R11635, EC 1.1.98.6). Catalysed by ribonucleoside-triphosphate reductase (formate): nrdD (HAPS_1167).
CTP => CMP. CTP + H2O <=> CMP + Diphosphate (R00515, EC 3.6.1.9). Catalysed by nucleoside triphosphate diphosphatase: mazG.
Cytidine => CMP. ATP + Cytidine <=> ADP + CMP (R00513, EC 2.7.1.48). Catalysed by uridine kinase: udk.
CMP => Cytidine. CMP + H2O <=> Cytidine + Orthophosphate (R00511, EC 3.1.3.5, 3.1.3.-). Catalysed by 5'/3'-nucleotidase: surE; pyrimidine 5'-nucleotidase: HAPS_2113; 5'-nucleotidase / UDP-sugar diphosphatase: ushA.
Cytidine => CMP. UTP + Cytidine <=> UDP + CMP (R00516). Catalysed by uridine kinase: udk.
CMP <=> CDP. ATP + CMP <=> ADP + CDP (R00512, EC 2.7.4.25). Catalysed by CMP/dCMP kinase: cmk (HAPS_0461).
dCMP => Deoxycytidine. dCMP + H2O <=> Deoxycytidine + Orthophosphate (R01664, EC 3.1.3.5, 3.1.3.-). Catalysed by 5'/3'-nucleotidase: surE; pyrimidine 5'-nucleotidase: HAPS_2113; 5'-nucleotidase / UDP-sugar diphosphatase: ushA.
dCMP <=> dCDP. ATP + dCMP <=> ADP + dCDP (R01665, EC 2.7.4.25). Catalysed by CMP/dCMP kinase: cmk.
2'-Deoxy-5-hydroxymethylcytidine-5'-diphosphate => 2'-Deoxy-5-hydroxymethylcytidine-5'-triphosphate. 2'-Deoxy-5-hydroxymethylcytidine-5'-diphosphate + ATP <=> 2'-Deoxy-5-hydroxymethylcytidine-5'-triphosphate + ADP (R00139, EC 2.7.4.6). Catalysed by nucleoside-diphosphate kinase: ndk.
Deoxycytidine => Deoxyuridine. Deoxycytidine + H2O <=> Deoxyuridine + Ammonia (R02485, EC 3.5.4.5). Catalysed by cytidine deaminase: cdd (HAPS_1515).
dCTP => dUTP. dCTP + H2O <=> dUTP + Ammonia (R02325, EC 3.5.4.13). Catalysed by dCTP deaminase: dcd (HAPS_0696).
Cytidine => CMP. GTP + Cytidine <=> GDP + CMP (R00517, EC 2.7.1.48). Catalysed by uridine kinase: udk.
Cytidine => CMP. dATP + Cytidine <=> dADP + CMP (R01548). Catalysed by uridine kinase: udk.
Cytidine => Uridine. Cytidine + H2O <=> Uridine + Ammonia (R01878, EC 3.5.4.5). Catalysed by cytidine deaminase: cdd.
Cytidine => CMP. dGTP + Cytidine <=> dGDP + CMP (R02091). Catalysed by uridine kinase: udk.
Cytidine => CMP. dCTP + Cytidine <=> dCDP + CMP (R02371). Catalysed by uridine kinase: udk.
Cytidine => CMP. dUTP + Cytidine <=> dUDP + CMP (R02372). Catalysed by uridine kinase: udk.
CTP => dCTP. CTP + Formate <=> dCTP + CO2 + H2O (R11636, EC 1.1.98.6). Catalysed by ribonucleoside-triphosphate reductase (formate): nrdD.
3'-UMP => Uridine. 3'-UMP + H2O <=> Uridine + Orthophosphate (R01877, EC 3.1.3.6). Catalysed by 5'/3'-nucleotidase: surE.
3'-CMP => Cytidine. 3'-CMP + H2O <=> Cytidine + Orthophosphate (R02370, EC 3.1.3.6). Catalysed by 5'/3'-nucleotidase: surE.

Modules complete in this genome
Pyrimidine ribonucleotide biosynthesis, UMP => UDP/UTP,CDP/CTP (M00052)
Deoxyribonucleotide biosynthesis, ADP/GDP/CDP/UDP => dATP/dGTP/dCTP/dUTP (M00053)
Pyrimidine deoxyribonucleotide biosynthesis, UDP => dTTP (M00938)
